Myo-inositol biosynthesis in Smittium mucronatum

Class: Polyol metabolism. Proteins placed by automatic annotation (unreviewed entries).

Sub-pathway: myo-inositol from D-glucose 6-phosphate
Step 1 of 2: inositol-3-phosphate synthase (EC 5.5.1.4). Genes: AYI68_g7953 (A0A1R0GM98)
  D-glucose 6-phosphate = 1D-myo-inositol 3-phosphate [RHEA:10716]
